One subsystem of AGORA2 Nevskia ramosa DSM 11499, a genome-scale metabolic model of Nevskia ramosa DSM 11499, version 2.01: 3 reactions and 8 genes.
Reactions are grouped by the subsystem they have in other AGORA2 strains.

- H+ + NADPH + 7alpha-hydroxycholest-4-en-3-one => NADP+ + 7alpha-hydroxy-5beta-cholestan-3-one in the cytoplasm. Aldo-Keto Reductase Family 1, Member D1 (Delta 4-3-Ketosteroid-5-Beta-Reductase) (EC 1.3.99.6), encoded by g.207204.CDS.1026.
- choloyl-CoA(4-) + H2O => Cholate + CoA + H+ in the cytoplasm. Palmitoyl Coenzyme A Hydrolase, encoded by g.207204.CDS.2006.
- NAD+ + 5beta-cholestane-3alpha,7alpha,26-triol <=> H+ + NADH + 3alpha,7alpha-dihydroxy-5beta-cholestan-26-al in the cytoplasm. Alcohol Dehydrogenase Bile Acid Biosynthesis, encoded by g.207204.CDS.2462 or g.207204.CDS.1925 or g.207204.CDS.3411 or g.207204.CDS.3213 or g.207204.CDS.2127 or g.207204.CDS.2374.

Genes: g.207204.CDS.1026, g.207204.CDS.2006, g.207204.CDS.2462, g.207204.CDS.1925, g.207204.CDS.3411, g.207204.CDS.3213, g.207204.CDS.2127, g.207204.CDS.2374

Subsystem: Bile acid synthesis